Transport, Outer Membrane Porin in Leifsonia xyli 356 LXYL
Subsystem of EMBL GEMs Leifsonia xyli 356 LXYL, a genome-scale metabolic model of Leifsonia xyli 356 LXYL. It holds 37 reactions and 1 gene.
The model file names no subsystems; reactions are grouped by the subsystem or pathway that their identifiers have in BiGG, VMH, KEGG or MetaCyc, so a group may be only a fragment of its pathway.

- 3 Hydroxyphenylacetic acid [extracellular space] ⇌ 3 Hydroxyphenylacetic acid [periplasm]. 3 hydroxyphenylacetic acid transport via diffusion extracellular to periplasm, encoded by WP_048682051.1.
- L-alanine-D-glutamate-meso-2,6-diaminoheptanedioate-D-alanine [extracellular space] ⇌ L-alanine-D-glutamate-meso-2,6-diaminoheptanedioate-D-alanine [periplasm]. LalaDgluMdapDala (pentapeptide) transport via diffusion (extracellular to periplasm), no gene assigned.
- 4-Aminobutanoate [extracellular space] ⇌ 4-Aminobutanoate [periplasm]. 4-aminobutyrate transport via diffusion (extracellular to periplasm), no gene assigned.
- N-Acetylmuramate [extracellular space] → N-Acetylmuramate [periplasm]. N-acetylmuramate transport via diffusion (extracellular to periplasm), no gene assigned.
- Adenine [extracellular space] ⇌ Adenine [periplasm]. Adenine transport via diffusion (extracellular to periplasm), no gene assigned.
- 2-Oxoglutarate [extracellular space] ⇌ 2-Oxoglutarate [periplasm]. Alpha-ketoglutarate transport via diffusion (extracellular to periplasm), no gene assigned.
- L-Alanine [extracellular space] ⇌ L-Alanine [periplasm]. L-alanine transport via diffusion (extracellular to periplasm), no gene assigned.
- N-Acetyl-D-glucosamine(anhydrous)N-Acetylmuramic acid [extracellular space] ⇌ N-Acetyl-D-glucosamine(anhydrous)N-Acetylmuramic acid [periplasm]. GlcNAc-anhMurNAc transport via diffusion (extracellular to periplasm), no gene assigned.
- L-Arginine [extracellular space] ⇌ L-Arginine [periplasm]. L-arginine transport via diffusion (extracellular to periplasm), no gene assigned.
- Arsenite [extracellular space] ⇌ Arsenite [periplasm]. Arsenite transport via diffusion (extracellular to periplasm), no gene assigned.
- Beta-Alanine [extracellular space] ⇌ Beta-Alanine [periplasm]. Beta-alanine transport via diffusion (extracellular to periplasm), no gene assigned.
- Calcium [extracellular space] ⇌ Calcium [periplasm]. Calcium (Ca+2) transport via diffusion (extracellular to periplasm) (EC 3.6.3.8), no gene assigned.
- Choline [extracellular space] ⇌ Choline [periplasm]. Choline transport via diffusion (extracellular to periplasm), no gene assigned.
- Citrate [extracellular space] ⇌ Citrate [periplasm]. Citrate transport via diffusion (extracellular to periplasm), no gene assigned.
- Co2+ [extracellular space] ⇌ Co2+ [periplasm]. Cobalt (Co+2) transport via diffusion (extracellular to periplasm), no gene assigned.
- L-Carnitine [extracellular space] ⇌ L-Carnitine [periplasm]. L-carnitine transport via diffusion (extracellular to periplasm), no gene assigned.
- D Arabinose [extracellular space] ⇌ D Arabinose [periplasm]. D-arabinose transport via diffusion (extracellular to periplasm), encoded by WP_048682051.1.
- Decanoate (n-C10:0) [extracellular space] ⇌ Decanoate (n-C10:0) [periplasm]. Decanoate transport via diffusion (extracellular to periplasm), no gene assigned.
- D-Lactate [extracellular space] ⇌ D-Lactate [periplasm]. D-lactate transport via diffusion (extracellular to periplasm), no gene assigned.
- D-Serine [extracellular space] ⇌ D-Serine [periplasm]. D-serine transport via diffusion (extracellular to periplasm), no gene assigned.
- Fe3+ [extracellular space] ⇌ Fe3+ [periplasm]. Iron (III) transport via diffusion (extracellular to periplasm), no gene assigned.
- D-Fructose [extracellular space] ⇌ D-Fructose [periplasm]. D-fructose transport via diffusion (extracellular to periplasm), no gene assigned.
- Sn-Glycero-3-phosphoethanolamine [extracellular space] ⇌ Sn-Glycero-3-phosphoethanolamine [periplasm]. Glycero-3-phosphoethanolamine transport via diffusion (extracellular to periplasm), no gene assigned.
- Glycine betaine [extracellular space] ⇌ Glycine betaine [periplasm]. Glycine betaine transport via diffusion (extracellular to periplasm), no gene assigned.
- Glycine [extracellular space] ⇌ Glycine [periplasm]. Glycine transport via diffusion (extracellular to periplasm), no gene assigned.
- H2O [extracellular space] ⇌ H2O [periplasm]. H2O transport via diffusion (extracellular to periplasm), spontaneous (no gene).
- L-Lactate [extracellular space] ⇌ L-Lactate [periplasm]. L-lactate transport via diffusion (extracellular to periplasm), no gene assigned.
- D-Mannitol [extracellular space] ⇌ D-Mannitol [periplasm]. Mannitol transport via diffusion (extracellular to periplasm), no gene assigned.
- Ammonium [extracellular space] ⇌ Ammonium [periplasm]. Ammonia transport via diffusion (extracellular to periplasm), spontaneous (no gene).
- Octanoate (n-C8:0) [extracellular space] ⇌ Octanoate (n-C8:0) [periplasm]. Octanoate transport via diffusion (extracellular to periplasm), no gene assigned.
- L-Phenylalanine [extracellular space] ⇌ L-Phenylalanine [periplasm]. L-phenylalanine transport via diffusion (extracellular to periplasm), no gene assigned.
- Putrescine [extracellular space] ⇌ Putrescine [periplasm]. Putrescine transport via diffusion (extracellular to periplasm), no gene assigned.
- Pyridoxamine [extracellular space] ⇌ Pyridoxamine [periplasm]. Pyridoxamine transport via diffusion (extracellular), no gene assigned.
- Shikimate [extracellular space] ⇌ Shikimate [periplasm]. Shikimate transport via diffusion (extracellular to periplasm), no gene assigned.
- L-Tryptophan [extracellular space] ⇌ L-Tryptophan [periplasm]. L-tryptophan transport via diffusion (extracellular to periplasm), no gene assigned.
- Uracil [extracellular space] ⇌ Uracil [periplasm]. Uracil transport via diffusion (extracellular to periplasm), no gene assigned.
- Zinc [extracellular space] ⇌ Zinc [periplasm]. Zinc (Zn+2) transport via diffusion (extracellular to periplasm), no gene assigned.